Lipid A biosynthesis in Pseudopuniceibacterium antarcticum HQ09

Genome GCF_014899185.1 (Alphaproteobacteria); 7 of 9 orthologous groups present.

- LpxA, Acyl-[acyl carrier protein]--UDP-N-acetylglucosamine O-acyltransferase (COG1043; EC 2.3.1.129): F3W81_RS05220 (WP_193082590.1, 267 aa)
- LpxC, UDP-3-O-acyl-N-acetylglucosamine deacetylase (COG0774; EC 3.5.1.108): F3W81_RS07600 (WP_193083012.1, 306 aa)
- LpxD, UDP-3-O-[3-hydroxymyristoyl] glucosamine N-acyltransferase (COG1044; EC 2.3.1.191): F3W81_RS04310 (WP_193082428.1, 363 aa)
- LpxB, Lipid A disaccharide synthetase (COG0763; EC 2.4.1.182): F3W81_RS05210 (WP_193082588.1, 383 aa)
- LpxK, Tetraacyldisaccharide-1-P 4'-kinase (Lipid A 4'-kinase) (COG1663; EC 2.7.1.130): F3W81_RS16005 (WP_193080186.1, 335 aa)
- KdtA, 3-deoxy-D-manno-octulosonic-acid transferase (COG1519; EC 2.4.99.12;EC 2.4.99.13): F3W81_RS07430 (WP_193082980.1, 438 aa), F3W81_RS16010 (WP_193080188.1, 406 aa)
- LpxP, Palmitoleoyl-ACP: Kdo2-lipid-IV acyltransferase (COG1560; EC 2.3.1.242): F3W81_RS02125 (WP_193082035.1, 299 aa)
Not found in this genome: KdsA (COG2877), KdsB (COG1212)
